Glycerophospholipid metabolism in Dromaius novaehollandiae

Class: Membrane lipid metabolism. Proteins placed by automatic annotation (unreviewed entries).

Member: glycerone-phosphate O-acyltransferase (EC 2.3.1.42). Genes: ENSDNVG00000014680.1 (A0A8C4PBI9)
  dihydroxyacetone phosphate + an acyl-CoA = a 1-acylglycerone 3-phosphate + CoA [RHEA:17657]
  dihydroxyacetone phosphate + hexadecanoyl-CoA = 1-hexadecanoylglycerone 3-phosphate + CoA [RHEA:40715]
